Glutathione metabolism in Salinibacter ruber DSM 13855

Class: Sulfur metabolism. Proteins placed by automatic annotation (unreviewed entries).

Member: glutathione gamma-glutamate hydrolase (EC 3.4.19.13); gamma-glutamyltransferase (EC 2.3.2.2). Genes: ggt (SRU_2660, Q2RZ73)
  glutathione + H2O = L-cysteinylglycine + L-glutamate [RHEA:28807]
  an N-terminal (5-L-glutamyl)-[peptide] + an alpha-amino acid = 5-L-glutamyl amino acid + an N-terminal L-alpha-aminoacyl-[peptide] [RHEA:23904]
  an S-substituted glutathione + H2O = an S-substituted L-cysteinylglycine + L-glutamate [RHEA:59468]
Member: glutathione gamma-glutamate hydrolase (EC 3.4.19.13); gamma-glutamyltransferase (EC 2.3.2.2). Genes: ggt (SRU_0895, Q2S452)
  an S-substituted glutathione + H2O = an S-substituted L-cysteinylglycine + L-glutamate [RHEA:59468]
  glutathione + H2O = L-cysteinylglycine + L-glutamate [RHEA:28807]
  an N-terminal (5-L-glutamyl)-[peptide] + an alpha-amino acid = 5-L-glutamyl amino acid + an N-terminal L-alpha-aminoacyl-[peptide] [RHEA:23904]
